Glutathione metabolism in Pantoea agglomerans P10c
Subsystem of AGORA2 Pantoea agglomerans P10c, a genome-scale metabolic model of Pantoea agglomerans P10c, version 2.01. It holds 8 reactions and 14 genes.
Reactions are grouped by the subsystem they have in other AGORA2 strains.

1. (5-Glutamyl)-peptide:amino-acid 5-glutamyltransferase (5GLUP5T1), EC 2.3.2.2
   L-3-Cyanoalanine + L-glutamate + H+ <=> gamma-Glutamyl-beta-cyanoalanine + H2O  (cytoplasm)
   Genes: Pantoea_agglomerans_P10c__.RAST.CDS.1148 or Pantoea_agglomerans_P10c__.RAST.CDS.2161 or Pantoea_agglomerans_P10c__.RAST.CDS.1511

2. (5-Glutamyl)-peptide:amino-acid 5-glutamyltransferase (5GLUP5T2), EC 2.3.2.2
   L-3-Cyanoalanine + L-glutamate + 2 H+ => gamma-Glutamyl-3-aminopropiononitrile + CO2 + H2O  (cytoplasm)
   Genes: Pantoea_agglomerans_P10c__.RAST.CDS.1148 or Pantoea_agglomerans_P10c__.RAST.CDS.2161 or Pantoea_agglomerans_P10c__.RAST.CDS.1511

3. Alanyl Aminopeptidase (Cys-Gly) (AMPTASECG), EC 3.4.11.1, 3.4.11.2, 3.4.11.23, 3.4.13.-, 3.4.13.18
   L-cysteinylglycine + H2O => L-cysteine + Glycine  (cytoplasm)
   Genes: Pantoea_agglomerans_P10c__.RAST.CDS.2113 or Pantoea_agglomerans_P10c__.RAST.CDS.629 or Pantoea_agglomerans_P10c__.RAST.CDS.1883 or Pantoea_agglomerans_P10c__.RAST.CDS.2733 or Pantoea_agglomerans_P10c__.RAST.CDS.2187 or Pantoea_agglomerans_P10c__.RAST.CDS.2652 or Pantoea_agglomerans_P10c__.RAST.CDS.4247 or Pantoea_agglomerans_P10c__.RAST.CDS.2652

4. Gamma-Glutamylcysteine Synthetase (GLUCYS), EC 6.3.2.2
   ATP + L-cysteine + L-glutamate => ADP + gamma-L-Glutamyl-L-cysteine + H+ + phosphate  (cytoplasm)
   Genes: Pantoea_agglomerans_P10c__.RAST.CDS.4356

5. Glutathione Synthetase (GTHS), EC 6.3.2.3
   ATP + gamma-L-Glutamyl-L-cysteine + Glycine => ADP + Reduced glutathione + H+ + phosphate  (cytoplasm)
   Genes: Pantoea_agglomerans_P10c__.RAST.CDS.4582

6. Glutathione Peroxidase (GTHP), EC 1.11.1.9
   2 Reduced glutathione + Hydrogen peroxide => Oxidized glutathione + 2 H2O  (cytoplasm)
   Genes: Pantoea_agglomerans_P10c__.RAST.CDS.3094

7. glutathione disulfide reductase (GTHRD), EC 1.8.1.7
   2 Reduced glutathione + NADP+ <=> Oxidized glutathione + H+ + NADPH  (cytoplasm)
   Genes: Pantoea_agglomerans_P10c__.RAST.CDS.1212

8. Gamma-glutamyltransferase (GGTA), EC 2.3.2.2
   L-cysteinylglycine + L-glutamate => Reduced glutathione + H2O  (cytoplasm)
   Genes: Pantoea_agglomerans_P10c__.RAST.CDS.2161 or Pantoea_agglomerans_P10c__.RAST.CDS.1148 or Pantoea_agglomerans_P10c__.RAST.CDS.1511